EMBL GEMs Geodermatophilus taihuensis DSM 45962: Amino Acid Metabolism
Organism: Geodermatophilus taihuensis DSM 45962
3 reactions and 5 genes.
The model file names no subsystems; reactions are grouped by the subsystem or pathway that their identifiers have in BiGG, VMH, KEGG or MetaCyc, so a group may be only a fragment of its pathway.

1. L-alanine dehydrogenase, EC 1.4.1.1
   L-Alanine + H2O + NAD+ -> H+ + NADH + Ammonium + Pyruvate  (cytosol)
   Genes: WP_091556045.1

2. Pyridoxal-5-phosphate synthase
   Glyceraldehyde 3-phosphate + L-Glutamine + Alpha-D-Ribose 5-phosphate -> L-Glutamate + H+ + 3 H2O + Phosphate + Pyridoxal 5'-phosphate  (cytosol)
   Genes: WP_091562773.1 and WP_091563364.1

3. Ornithine transacetylase, EC 2.3.1.35
   N2-Acetyl-L-ornithine + L-Glutamate <-> N-Acetyl-L-glutamate + Ornithine  (cytosol)
   Genes: WP_091562091.1 or WP_091563145.1

Genes: WP_091556045.1, WP_091562091.1, WP_091563145.1, WP_091562773.1, WP_091563364.1